Pyrimidine synthesis in Paraprevotella clara YIT 11840
Subsystem of AGORA2 Paraprevotella clara YIT 11840, a genome-scale metabolic model of Paraprevotella clara YIT 11840, version 2.01. It holds 23 reactions and 19 genes.
Reactions are grouped by the subsystem they have in other AGORA2 strains.

reaction | equation | compartment | EC | gene rule | PMID
CBPS: Carbamoyl-Phosphate Synthase (Glutamine-Hydrolysing) | 2 ATP + L-glutamine + Water + Bicarbonate -> 2 ADP + Carbamoyl phosphate + L-glutamate + 2 proton + hydrogenphosphate | cytoplasm | 6.3.5.5 | 762968.3.121_1.peg or 762968.3.2754_4.peg or 762968.3.2755_1.peg | -
ASPCT: aspartate carbamoyltransferase | L-aspartate + Carbamoyl phosphate -> N-Carbamoyl-L-aspartate + proton + hydrogenphosphate | cytoplasm | 2.1.3.2 | 762968.3.3204_5.peg | -
DHORTS: Dihydroorotase | (S)-dihydroorotate + Water <-> N-Carbamoyl-L-aspartate + proton | cytoplasm | 3.5.2.3 | 762968.3.1421_6.peg | -
CTPS2: CTP Synthase (Glutamine) | ATP + L-glutamine + Water + UTP -> ADP + CTP + L-glutamate + 2 proton + hydrogenphosphate | cytoplasm | 6.3.4.2 | 762968.3.1839_19.peg or 762968.3.3441_19.peg | -
DHORDfum: Fumarate dependent DHORD | (S)-dihydroorotate + Fumarate -> Orotate + Succinate | cytoplasm | 1.3.98.1 | 762968.3.2830_8.peg or 762968.3.2831_9.peg | -
OROTPT: Orotidine-5-phosphate pyrophosphate phosphoribosyltransferase | Orotate + 5-Phospho-alpha-D-ribose 1-diphosphate -> Orotidine 5-phosphate + Diphosphate | cytoplasm | 2.4.2.10 | 762968.3.856_13.peg | -
OMPDC: Orotidine-5-Phosphate Decarboxylase | proton + Orotidine 5-phosphate -> Carbon dioxide + UMP | cytoplasm | 4.1.1.23 | 762968.3.2265_14.peg | -
TMDK2: thymidine kinase GTPThymidine | GTP + Thymidine -> dTMP + GDP + proton | cytoplasm | 2.7.1.21 | - | -
URIK1: Uridine Kinase (ATP:Uridine) | ATP + Uridine -> ADP + proton + UMP | cytoplasm | 2.7.1.213, 2.7.1.48 | g.27713.CDS.1558 or g.27713.CDS.1260 or g.27713.CDS.2375 | -
URIK10: cytidine kinase (dCTP:Cytidine) | Cytidine + dCTP -> CMP + dCDP + proton | cytoplasm | 2.7.1.48 | g.27713.CDS.2375 | -
URIK11: cytidine kinase (dUTP:Cytidine) | Cytidine + dUTP -> CMP + dUDP + proton | cytoplasm | 2.7.1.48 | g.27713.CDS.2375 | -
URIK12: cytidine kinase (dATP:Cytidine) | Cytidine + dATP -> CMP + dADP + proton | cytoplasm | 2.7.1.48 | g.27713.CDS.2375 | -
URIK13: cytidine kinase (dGTP:Cytidine) | Cytidine + dGTP -> CMP + dGDP + proton | cytoplasm | 2.7.1.48 | g.27713.CDS.2375 | -
URIK14: cytidine kinase (dTTP:Cytidine) | Cytidine + dTTP -> CMP + dTDP + proton | cytoplasm | 2.7.1.48 | g.27713.CDS.2375 | -
URIK2: uridine kinase (GTP:Uridine) | GTP + Uridine -> GDP + proton + UMP | cytoplasm | 2.7.1.48 | g.27713.CDS.1260 or g.27713.CDS.1558 or g.27713.CDS.2375 | -
URIK3: uridine kinase (ITP:Uridine) | ITP(3-) + Uridine -> proton + IDP(3-) + UMP | cytoplasm | 2.7.1.48 | g.27713.CDS.1260 or g.27713.CDS.1558 or g.27713.CDS.2375 | -
URIK4: uridine kinase (UTP:Uridine) | Uridine + UTP -> proton + UDP + UMP | cytoplasm | 2.7.1.48 | g.27713.CDS.2375 | -
URIK5: uridine kinase (dCTP:Uridine) | dCTP + Uridine -> dCDP + proton + UMP | cytoplasm | 2.7.1.48 | g.27713.CDS.2375 | -
URIK6: uridine kinase (dUTP:Uridine) | dUTP + Uridine -> dUDP + proton + UMP | cytoplasm | 2.7.1.48 | g.27713.CDS.2375 | -
URIK7: uridine kinase (dATP:Uridine) | dATP + Uridine -> dADP + proton + UMP | cytoplasm | 2.7.1.48 | g.27713.CDS.2375 | -
URIK8: uridine kinase (dGTP:Uridine) | dGTP + Uridine -> dGDP + proton + UMP | cytoplasm | 2.7.1.48 | g.27713.CDS.2375 | -
URIK9: uridine kinase (dTTP:Uridine) | dTTP + Uridine -> dTDP + proton + UMP | cytoplasm | 2.7.1.48 | g.27713.CDS.2375 | -
YUMPS: yUMP synthetase | alpha-D-Ribose 5-phosphate + uracil <-> Water + Pseudouridine 5-phosphate | cytoplasm | 4.2.1.70 | (g.27713.CDS.1962 and g.27713.CDS.1889) or (g.27713.CDS.1022 and unknown genes and g.27713.CDS.421 and g.27713.CDS.2039 and unknown gene) | -